Organism: Chenopodium quinoa
Source: MapMan bin assignment (PLAZA 5.0)

Genes assigned to this bin (2):
- LOC110720512 (splicing factor 3B subunit 6-like protein)
- LOC110721529 (splicing factor 3B subunit 6-like protein)

MapMan bin: RNA processing > pre-mRNA splicing > U2-type-intron-specific major spliceosome > U2 small nuclear ribonucleoprotein particle (snRNP) > splicing factor 3B complex > component SF3B6
Identifier: 16.2.1.2.4.6
Parent bin: RNA processing > pre-mRNA splicing > U2-type-intron-specific major spliceosome > U2 small nuclear ribonucleoprotein particle (snRNP) > splicing factor 3B complex
